Organism: Marchantia polymorpha
Source: MapMan bin assignment (MapMan store resource 538)

Genes assigned to this bin (2):
- mapoly0006s0190
- mapoly0097s0080

MapMan bin: Protein biosynthesis > ribosome biogenesis > large ribosomal subunit (LSU) > LSU proteome > component uL29
Identifier: 17.1.2.1.31
Parent bin: Protein biosynthesis > ribosome biogenesis > large ribosomal subunit (LSU) > LSU proteome
